A KEGG organism pathway
Organism: Capnocytophaga stomatis (Prokaryotes > Bacteria > Bacteroidota > Capnocytophaga)
The steps and any description are KEGG's general ones. This genome's genes are matched to them by orthology.

Reactions:
L-Tyrosine <=> 3-(4-Hydroxyphenyl)pyruvate. L-Tyrosine + 2-Oxoglutarate <=> 3-(4-Hydroxyphenyl)pyruvate + L-Glutamate (R00734, EC 2.6.1.1). Catalysed by aspartate aminotransferase: CGC58_02755, CGC58_00150.
4-Fumarylacetoacetate => Acetoacetate + Fumarate. Acetoacetate + Fumarate <=> 4-Fumarylacetoacetate + H2O (R01364, EC 3.7.1.2). Catalysed by fumarylacetoacetase: fahA (CGC58_01485).
Succinate semialdehyde => Succinate. Succinate semialdehyde + NAD+ + H2O <=> Succinate + NADH + H+ (R00713, EC 1.2.1.16). Catalysed by succinate-semialdehyde dehydrogenase / glutarate-semialdehyde dehydrogenase: CGC58_08645.
Succinate semialdehyde => Succinate. Succinate semialdehyde + NADP+ + H2O <=> Succinate + NADPH + H+ (R00714, EC 1.2.1.16, 1.2.1.79). Catalysed by succinate-semialdehyde dehydrogenase / glutarate-semialdehyde dehydrogenase: CGC58_08645.

This pathway is Tyrosine metabolism - Capnocytophaga stomatis.
KEGG pathway csto00350
Class: Metabolism > Amino acid metabolism
